Organism: Cenchrus purpureus
Source: MapMan bin assignment (PLAZA 5.0)

Genes assigned to this bin (2):
- GWHGAORA015061
- GWHGAORA058100

MapMan bin: Protein biosynthesis > translation initiation > Pre-Initiation Complex (PIC) module > eIF3 mRNA-to-PIC binding complex > component eIF3j
Identifier: 17.4.1.3.10
Parent bin: Protein biosynthesis > translation initiation > Pre-Initiation Complex (PIC) module > eIF3 mRNA-to-PIC binding complex
